guanosine nucleotides degradation II

Organism: Panicum hallii
Source: PhalliiCyc enzyme list, placed on PMN pathways by enzyme name (computationally predicted pathway/genome database)

Reactions in order:
1. GMP + H2O => guanosine + phosphate (EC 3.1.3.5; RXN-7609)
   no enzyme is linked to this step in the database
2. guanosine + H2O => D-ribofuranose + guanine (EC 3.2.2.1; RXN0-366)
   no enzyme is linked to this step in the database
3. H+ + H2O + guanine => xanthine + ammonium (EC 3.5.4.3; GUANINE-DEAMINASE-RXN)
   enzyme: guanine deaminase, encoded by Pahal.2G079600, Pahal.2G079700, Pahal.2G079800, Pahal.9G023700
4. xanthine + NAD+ + H2O <=> urate + NADH + H+ (EC 1.17.1.4; RXN0-901)
   enzyme: xanthine:NAD+ oxidoreductase, encoded by Pahal.9G415300

Genes (5): Pahal.2G079600, Pahal.2G079700, Pahal.2G079800, Pahal.9G023700, Pahal.9G415300

Identifier: PWY-6606
Pathway class: Guanosine Nucleotide Degradation
Part of: superpathway of guanosine nucleotides degradation (plants)
Evidence in the reference record: computational

Summary (from the reference record of this pathway):
General Background The distinction between nucleoside degradation and salvage is not always straight forward. A general rule is that degradation pathways start with the nucleotide forms and convert them to simpler forms, eventually leading to complete mineralization, while salvage pathways start with either the nucleoside or the free base form, and convert those to the nucleotide forms. Nucleotide recycling is achieved by a combination of both types - a nucleotide is partially degraded via a degradation pathway, but the products are shuttled into a salvage pathway rather then towrds complete mineralization. About This Pathway In most plants, purine nucleotides are completely degraded to CO2 and ammonia via the ureides S-allantoin and allantoate. This degradation proceeds via the intermediates xanthine and urate. The initial step of GMP degradation in this pathway is the conversion of GMP to guanosine, which can be degraded to xanthine via guanine. The enzyme that converts guanosine to guanine, guanosine deaminase, has been reported in fungi [PMID 7551735] and green plants. A different route from guanosine to xanthine is described in guanosine nucleotides degradation I. xanthine is converted to urate by xanthine dehydrogenase [PMID 14726515], and the latter is converted to S-allantoin as described in urate degradation to allantoin. This plant/fungal pathway is very similar to that found in mammals. However, mammals do not have the enzyme guanosine deaminase (EC 3.5.4.15) and instead use purine nucleoside phosphorylase (EC 2.4.2.1) [PMID 14725335] (see pathway guanosine nucleotides degradation III).
